A KEGG organism pathway
Organism: Weissella jogaejeotgali (Prokaryotes > Bacteria > Bacilli > Weissella)
The steps and any description are KEGG's general ones. This genome's genes are matched to them by orthology.
Only part of this genome's gene assignments is listed here.

Reaction sequence 1 (genes listed for only part of it)
1) CO2 + D-Ribulose 1,5-bisphosphate => 3-Phospho-D-glycerate. Reaction R00024.
2) 3-Phospho-D-glycerate => 3-Phospho-D-glyceroyl phosphate. ATP + 3-Phospho-D-glycerate <=> ADP + 3-Phospho-D-glyceroyl phosphate (R01512, EC 2.7.2.3). Catalysed by phosphoglycerate kinase: FOL01_0574.
3) 3-Phospho-D-glyceroyl phosphate => D-Glyceraldehyde 3-phosphate. D-Glyceraldehyde 3-phosphate + Orthophosphate + NAD+ <=> 3-Phospho-D-glyceroyl phosphate + NADH + H+ (R01061, EC 1.2.1.12). Catalysed by glyceraldehyde 3-phosphate dehydrogenase (phosphorylating): FOL01_0573.
4) D-Glyceraldehyde 3-phosphate <=> Glycerone phosphate (R01015, EC 5.3.1.1). Catalysed by triosephosphate isomerase (TIM): FOL01_0216, FOL01_0518, FOL01_1953.
5) D-Glyceraldehyde 3-phosphate + Glycerone phosphate => D-Fructose 1,6-bisphosphate. D-Fructose 1,6-bisphosphate <=> Glycerone phosphate + D-Glyceraldehyde 3-phosphate (R01068, EC 4.1.2.13). Catalysed by fructose-bisphosphate aldolase, class II: FOL01_0244.
6) D-Fructose 1,6-bisphosphate => D-Fructose 6-phosphate. Reaction R00762.
7) D-Fructose 6-phosphate + D-Glyceraldehyde 3-phosphate => D-Erythrose 4-phosphate + D-Xylulose 5-phosphate. Reaction R01067.
8) D-Erythrose 4-phosphate + Glycerone phosphate => Sedoheptulose 1,7-bisphosphate. Sedoheptulose 1,7-bisphosphate <=> Glycerone phosphate + D-Erythrose 4-phosphate (R01829, EC 4.1.2.13). Catalysed by fructose-bisphosphate aldolase, class II: FOL01_0244.
9) From the product of step 7: D-Erythrose 4-phosphate + D-Fructose 6-phosphate => Sedoheptulose 7-phosphate + D-Glyceraldehyde 3-phosphate. Reaction R08575.
10) From the product of step 8: Sedoheptulose 1,7-bisphosphate => Sedoheptulose 7-phosphate. Reaction R01845.
11) Sedoheptulose 7-phosphate + D-Glyceraldehyde 3-phosphate => D-Ribose 5-phosphate + D-Xylulose 5-phosphate. Reaction R01641.
12) D-Ribose 5-phosphate <=> D-Ribulose 5-phosphate (R01056, EC 5.3.1.6). Catalysed by ribose 5-phosphate isomerase A: FOL01_0558, FOL01_0609, FOL01_1836.
13) From the product of step 11: D-Xylulose 5-phosphate => D-Ribulose 5-phosphate. D-Ribulose 5-phosphate <=> D-Xylulose 5-phosphate (R01529, EC 5.1.3.1). Catalysed by ribulose-phosphate 3-epimerase: FOL01_1384.
14) D-Ribulose 5-phosphate => D-Ribulose 1,5-bisphosphate. Reaction R01523.

Name of this pathway: Carbon fixation in photosynthetic organisms - Weissella jogaejeotgali
KEGG pathway wjo00710
Class: Metabolism > Energy metabolism
